lacrimoauriculodentodigital syndrome 3
Mus musculus, Rat Genome Database disease ontology annotations

A LADD syndrome that is characterized by aplasia, atresia or hypoplasia of the lacrimal and salivary systems, cup-shaped ears, hearing loss, and dental and digital anomalies and that has material basis in heterozygous mutation in the FGF10 gene on chromosome 5p12.

Identifier: DOID:0081372
Synonyms: Lacrimo-auriculo-dento-digital syndrome 3; LADD3; LADD Syndrome 3
Parent terms: is a autosomal dominant disease; is a LADD syndrome
Evidence codes: ISO sequence orthology

Genes annotated directly (1):
- Fgf10 (fibroblast growth factor 10): ISO from OMIM; ISO from ClinVar PMID:25741868
